Pentose phosphate pathway in Neobacillus cucumis

Class: Carbohydrate degradation. Proteins placed by automatic annotation (unreviewed entries).

Sub-pathway: D-ribose 5-phosphate from D-ribulose 5-phosphate (non-oxidative stage)
Step 1 of 1: ribose-5-phosphate isomerase (EC 5.3.1.6). Genes: rpiA (CVD27_03335, A0A2N5HSF1)
  aldehydo-D-ribose 5-phosphate = D-ribulose 5-phosphate [RHEA:14657]

Sub-pathway: D-glyceraldehyde 3-phosphate and beta-D-fructose 6-phosphate from D-ribose 5-phosphate and D-xylulose 5-phosphate (non-oxidative stage)
Step 2 of 3: transaldolase (EC 2.2.1.2). Genes: fsa (CVD27_17045, A0A2N5HBJ3), fsa (CVD27_03355, A0A2N5HSE5)
  D-sedoheptulose 7-phosphate + D-glyceraldehyde 3-phosphate = D-erythrose 4-phosphate + beta-D-fructose 6-phosphate [RHEA:17053]

Sub-pathway: D-ribulose 5-phosphate from D-glucose 6-phosphate (oxidative stage)
Step 1 of 3: glucose-6-phosphate dehydrogenase (NADP(+)) (EC 1.1.1.49); glucose-6-phosphate dehydrogenase [NAD(P)(+)] (EC 1.1.1.363). Genes: zwf (CVD27_23710, A0A2N5H839), zwf (CVD27_03340, A0A2N5HSF6)
  D-glucose 6-phosphate + NADP(+) = 6-phospho-D-glucono-1,5-lactone + NADPH + H(+) [RHEA:15841]
Step 3 of 3: phosphogluconate dehydrogenase (NADP(+)-dependent, decarboxylating) (EC 1.1.1.44). Genes: CVD27_00865 (A0A2N5HW09)
  6-phospho-D-gluconate + NADP(+) = D-ribulose 5-phosphate + CO2 + NADPH [RHEA:10116]
